Alanine and aspartate metabolism in Bacillus massilioanorexius AP8
Subsystem of AGORA2 Bacillus massilioanorexius AP8, a genome-scale metabolic model of Bacillus massilioanorexius AP8, version 2.01. It holds 7 reactions and 14 genes.

1. Alanine dehydrogenase (EC 1.4.1.1) (ALAD_R)
   L-alanine + H2O + NAD+ <=> H+ + NADH + Ammonium + Pyruvate  (cytosol)
   Genes: BN349_RS19745 or BN349_RS14165
   MetaNetX MNXR81648

2. Alanine Racemase (ALAR), EC 5.1.1.1
   L-alanine <=> D-alanine  (cytosol)
   Genes: BN349_RS20200
   Rhea 20252; KEGG R00401; MetaNetX MNXR95693

3. D-alanine--D-alanine ligase (EC 6.3.2.4) (ALAALA)
   2 D-alanine + ATP => ADP + D-Alanyl-D-alanine + H+ + phosphate  (cytosol)
   MetaNetX MNXR614

4. L-Asparagine Amidohydrolase / Cyanoamino Acid Metabolism / Nitrogen Metabolism Ec:3.5.1.1 Ec:3.5.1.38 (r0127)
   L-asparagine + H2O => L-aspartate + Ammonium  (cytosol)
   Genes: BN349_RS23725 or BN349_RS09450
   MetaNetX MNXR81754

5. Argininosuccinate Synthase (ARGSS), EC 6.3.4.5
   L-aspartate + ATP + L-citrulline => AMP + N(omega)-(L-Arginino)succinate + H+ + Diphosphate  (cytosol)
   Genes: BN349_RS13765
   Rhea 10935; KEGG R01954; MetaNetX MNXR95949

6. Argininosuccinate Lyase (ARGSL), EC 4.3.2.1
   N(omega)-(L-Arginino)succinate <=> L-arginine + Fumarate  (cytosol)
   Genes: BN349_RS15800 or BN349_RS13760
   Rhea 24023; KEGG R01086; MetaNetX MNXR95948

7. Aspartate Transaminase (ASPTA), EC 2.6.1.1
   2-Oxoglutarate + L-aspartate <=> L-glutamate + Oxaloacetate  (cytosol)
   Genes: BN349_RS09130 or BN349_RS08130 or BN349_RS18120 or BN349_RS12940 or BN349_RS01305 or BN349_RS00285
   Rhea 21827; KEGG R00355; MetaNetX MNXR96079

Genes: BN349_RS19745, BN349_RS14165, BN349_RS20200, BN349_RS15800, BN349_RS13760, BN349_RS13765, BN349_RS09130, BN349_RS08130, BN349_RS18120, BN349_RS12940, BN349_RS01305, BN349_RS00285, BN349_RS23725, BN349_RS09450